Organism: Tarenaya hassleriana
Source: MapMan bin assignment (PLAZA 5.0)

Genes assigned to this bin (1):
- THA.LOC104806447

MapMan bin: Carbohydrate metabolism > trehalose metabolism > trehalase
Identifier: 3.3.3
Parent bin: Carbohydrate metabolism > trehalose metabolism
